GMP biosynthesis in Vreelandella rituensis

Class: Purine metabolism. Proteins placed by automatic annotation (unreviewed entries).

Sub-pathway: GMP from XMP (L-Gln route)
Step 1 of 1: GMP synthase (glutamine-hydrolyzing) (EC 6.3.5.2). Genes: guaA (DU506_19785, A0A368TMY9)
  XMP + L-glutamine + ATP + H2O = GMP + L-glutamate + AMP + diphosphate + 2 H(+) [RHEA:11680]
